Pathway: Flagellar assembly - Citrobacter youngae
KEGG pathway cyo02040
Organism: Citrobacter youngae (Prokaryotes > Bacteria > Enterobacteria > Citrobacter)
Derived from the reference map by orthology, which does not show that the pathway is active here.
Class: Cellular Processes > Cell motility

Genes:
* CD187_09490: flagellar hook-basal body complex protein FliE [K02408]
* CD187_09485: flagellar M-ring protein FliF [K02409]
* CD187_09480: flagellar motor switch protein FliG [K02410]
* CD187_09475: flagellar assembly protein FliH [K02411]
* fliI (CD187_09470): flagellum-specific ATP synthase FliI [K02412; EC 7.4.2.8]
* fliJ (CD187_09465): flagellar protein FliJ [K02413]
* CD187_09460: flagellar hook-length control protein FliK [K02414]
* fliL (CD187_09455): flagellar basal body-associated protein FliL [K02415]
* CD187_09450: flagellar motor switch protein FliM [K02416]
* CD187_09445: flagellar motor switch protein FliN [K02417]
* fliO (CD187_09440): flagellar biosynthetic protein FliO [K02418]
* fliP (CD187_09435): flagellar biosynthetic protein FliP [K02419]
* fliQ (CD187_09430): flagellar biosynthetic protein FliQ [K02420]
* fliR (CD187_09425): flagellar biosynthetic protein FliR [K02421]
* CD187_09810: flagellar protein FlhE [K03516]
* flhA (CD187_09805): flagellar biosynthesis protein FlhA [K02400]
* CD187_09800: flagellar biosynthesis protein FlhB [K02401]
* CD187_14580: flagella basal body P-ring formation protein FlgA [K02386]
* CD187_14575: flagellar basal body rod protein FlgB [K02387]
* flgC (CD187_14570): flagellar basal body rod protein FlgC [K02388]
* flgD (CD187_14565): flagellar basal body rod modification protein [K02389]
* flgE (CD187_14560): flagellar hook protein FlgE [K02390]
* flgF (CD187_14555): flagellar biosynthesis protein FlgF [K02391]
* flgG (CD187_14550): flagellar basal body rod protein FlgG [K02392]
* CD187_14545: flagellar basal body L-ring protein [K02393]
* flgI (CD187_14540): flagellar biosynthesis protein FlgA [K02394]
* flgJ (CD187_14535): flagellar assembly peptidoglycan hydrolase FlgJ [K02395]
* CD187_14530: flagellar hook-associated protein FlgK [K02396]
* flgL (CD187_14525): flagellar hook-filament junction protein FlgL [K02397]
* CD187_09535: flagellin FliC [K02406]
* CD187_09525: flagellar filament capping protein FliD [K02407]
* CD187_09520: flagellar export chaperone FliS [K02422]
* CD187_09515: flagellar biosynthesis protein FliT [K02423]
* motA (CD187_09745): flagellar motor stator protein MotA [K02556]
* motB (CD187_09750): flagellar motor protein MotB [K02557]
* CD187_14585: anti-sigma-28 factor FlgM [K02398]
* CD187_14590: flagellar biosynthesis protein FlgN [K02399]
* CD187_09550: cystine ABC transporter substrate-binding protein [K02424]
* CD187_09545: flagellar regulatory protein FliZ [K02425]
* CD187_03500: RNA polymerase sigma factor RpoD [K03086]
* CD187_09735: flagellar transcriptional activator FlhD [K02403]
* CD187_09740: transcriptional activator FlhC [K02402]
* CD187_02535: RNA polymerase sigma-54 factor [K03092]
* fliA (CD187_09540): RNA polymerase sigma factor FliA [K02405]
